A KEGG organism pathway
Organism: Plutella xylostella (diamondback moth) (Eukaryotes > Animals > Insects > Lepidoptera)
The steps and any description are KEGG's general ones. This genome's genes are matched to them by orthology.

## Interactions and regulation (reference wiring, genes placed by orthology)
- Cbp80 binds Cbp20 and Upf1.
- Cpsf5 binds Cpsf6.
- cbc binds Pcf11.
- The complex of Fip1 + Cpsf73 + CPSF2 + CPSF1 + Clp binds the complex of Wdr82 + 105381736 [PPP1C]/105384381 [PPP1C] + Ssu72.
- 105390431 [NXF] binds Nxt1.
- Hrb27C binds Pabp.
- 125490996 [SMG1] binds mts group (mts, wdb, LOC105388768, 105380818 [PPP2R3], LOC105386979).
- 125490996 [SMG1] activates Upf1 by phosphorylation and binding.
- mts group binds Smg5.
- Smg5 binds Upf1.
- HBS1 binds pelo.

## Genes
- Cbp80 (105382798): nuclear cap-binding protein subunit 1 [K12882]
- Cbp20 (105388552): nuclear cap-binding protein subunit 2 [K12883]
- tsu (105391827): RNA-binding protein 8A [K12876]
- mago (105381094): protein mago nashi [K12877]
- eIF4AIII (105391640): eukaryotic initiation factor 4A-III [K13025; EC 5.6.2.7]
- Bin1 (105386974): histone deacetylase complex subunit SAP18 [K14324]
- Pnn (105387895): pinin isoform X1 [K13114]
- LOC105381695 (105381695): RNA-binding protein with serine-rich domain 1-B [K14325]
- Ref1 (105387480): THO complex subunit 4 [K12881]
- Dbp80 (105397958): DEAD-box helicase Dbp80 [K18655; EC 5.6.2.7]
- Gle1 (105391634): mRNA export factor Gle1 [K18723]
- 105390431: nuclear RNA export factor 2 [K14284]
- Nxt1 (105382361): NTF2-related export protein [K14285]
- Hel25E (105392786): ATP-dependent RNA helicase WM6 [K12812; EC 5.6.2.7]
- mRNA-cap (105397920): mRNA-capping enzyme [K13917; EC 2.7.7.50, 3.6.1.74]
- 105381370: mRNA cap guanine-N7 methyltransferase isoform X1 [K00565; EC 2.1.1.56]
- LOC105384850 (105384850): TAR DNA-binding protein 43 [K23600]
- LOC105398113 (105398113): TAR DNA-binding protein 43 [K23600]
- TBPH (119693474): TAR DNA-binding protein 43 [K23600]
- Cpsf5 (105385015): cleavage and polyadenylation specificity factor subunit 5 [K14397]
- Cpsf6 (105381269): cleavage and polyadenylation specificity factor subunit 6 isoform X1 [K14398]
- hrg (105391334): poly(A) polymerase type 3 isoform X1 [K14376; EC 2.7.7.19]
- cbc (105387358): protein CLP1 homolog [K14399; EC 2.7.1.78]
- Pcf11 (105381403): pre-mRNA cleavage complex 2 protein Pcf11 [K14400]
- CPSF1 (105390155): cleavage and polyadenylation specificity factor subunit 1 [K14401]
- CPSF2 (105382378): probable cleavage and polyadenylation specificity factor subunit 2 [K14402]
- Cpsf73 (105384053): cleavage and polyadenylation specificity factor 73 [K14403; EC 3.1.27.-]
- Clp (105383606): cleavage and polyadenylation specificity factor subunit 4 [K14404]
- Fip1 (105381097): pre-mRNA 3'-end-processing factor FIP1 isoform X1 [K14405]
- Wdr82 (105387199): WD repeat-containing protein 82 [K14962]
- 105381736: serine/threonine-protein phosphatase alpha-2 isoform [K06269; EC 3.1.3.16]
- 105384381: serine/threonine-protein phosphatase PP1-beta catalytic subunit isoform X1 [K06269; EC 3.1.3.16]
- Ssu72 (105386210): RNA polymerase II subunit A C-terminal domain phosphatase SSU72 [K15544; EC 3.1.3.16]
- CstF50 (105386061): cleavage stimulation factor subunit 1 [K14406]
- CstF64 (105384899): cleavage stimulation factor subunit 2 tau variant isoform X2 [K14407]
- su(f) (105380444): protein suppressor of forked isoform X1 [K14408]
- Hrb27C (105387012): heterogeneous nuclear ribonucleoprotein 27C isoform X6 [K14411]
- Pabp (105393824): polyadenylate-binding protein 1 [K13126]
- Upf1 (105385411): regulator of nonsense transcripts 1 [K14326; EC 5.6.2.5, 5.6.2.3]
- 125490996: serine/threonine-protein kinase SMG1 [K08873; EC 2.7.11.1]
- Smg5 (105392763): nonsense-mediated mRNA decay factor SMG5 isoform X2 [K11125]
- mts (105394537): serine/threonine-protein phosphatase 2A catalytic subunit beta isoform [K04382; EC 3.1.3.16]
- LOC105388768 (105388768): serine/threonine-protein phosphatase PP2A 65 kDa regulatory subunit [K03456]
- 105380818: serine/threonine-protein phosphatase 2A regulatory subunit B'' subunit gamma [K11583]
- wdb (105382355): serine/threonine-protein phosphatase 2A 56 kDa regulatory subunit epsilon isoform [K11584]
- LOC105386979 (105386979): serine/threonine-protein phosphatase 2A 56 kDa regulatory subunit gamma isoform isoform X1 [K11584]
- HBS1 (105381427): protein HBS1 [K14416]
- pelo (105380429): protein pelota [K06965]

This pathway is mRNA surveillance pathway - Plutella xylostella (diamondback moth).
KEGG pathway pxy03015
Class: Genetic Information Processing > Translation

The mRNA surveillance pathway is a quality control mechanism that detects and degrades abnormal mRNAs. These pathways include nonsense-mediated mRNA decay (NMD), nonstop mRNA decay (NSD), and no-go decay (NGD). NMD is a mechanism that eliminates mRNAs containing premature translation-termination codons (PTCs). In vertebrates, PTCs trigger efficient NMD when located upstream of an exon junction complex (EJC). Upf3, together with Upf1 and Upf2, may signal the presence of the PTC to the 5'end of the transcript, resulting in decapping and rapid exonucleolytic digestion of the mRNA. In the NSD pathway, which targets mRNAs lacking termination codons, the ribosome is believed to translate through the 3' untranslated region and stall at the end of the poly(A) tail. NSD involves an eRF3-like protein, Ski7p, which is hypothesized to bind the empty A site of the ribosome and recruit the exosome to degrade the mRNA from the 3' end. NGD targets mRNAs with stalls in translation elongation for endonucleolytic cleavage in a process involving the Dom34 and Hbs1 proteins.
